# Glycine, serine and threonine metabolism - Neotabrizicola shimadae
KEGG pathway nsm00260
Organism: Neotabrizicola shimadae (Prokaryotes > Bacteria > Alphaproteobacteria > Neotabrizicola)
Genes are placed on KEGG's reference pathway by orthology. The organism may not use every step.
Class: Metabolism > Amino acid metabolism

Serine is derived from 3-phospho-D-glycerate, an intermediate of glycolysis, and glycine is derived from serine. Threonine is an essential amino acid, which animals cannot synthesize. In bacteria and plants, threonine is derived from aspartate.

Serine biosynthesis, glycerate-3P => serine (module M00020, complete in this genome):
Step 1: 3-Phospho-D-glycerate <=> 3-Phosphonooxypyruvate. 3-Phospho-D-glycerate + NAD+ <=> 3-Phosphonooxypyruvate + NADH + H+ (R01513, EC 1.1.1.95). Catalysed by D-3-phosphoglycerate dehydrogenase / 2-oxoglutarate reductase: JO391_14380.
Step 2: 3-Phosphonooxypyruvate <=> O-Phospho-L-serine. O-Phospho-L-serine + 2-Oxoglutarate <=> 3-Phosphonooxypyruvate + L-Glutamate (R04173, EC 2.6.1.52). Catalysed by phosphoserine aminotransferase: JO391_14375.
Step 3: O-Phospho-L-serine => L-Serine. O-Phospho-L-serine + H2O <=> L-Serine + Orthophosphate (R00582, EC 3.1.3.3). Catalysed by phosphoserine phosphatase: serB (JO391_14370).

Betaine biosynthesis, choline => betaine (module M00555, complete in this genome):
Step 1: Choline => Betaine aldehyde. Choline + Acceptor <=> Betaine aldehyde + Reduced acceptor (R01025, EC 1.1.99.1). Catalysed by choline dehydrogenase: betA (JO391_06255).
Step 2: Betaine aldehyde => Betaine. Betaine aldehyde + NAD+ + H2O <=> Betaine + NADH + 2 H+ (R02565, EC 1.2.1.8). Catalysed by betaine-aldehyde dehydrogenase: JO391_02845. Alternatively: Betaine aldehyde + NADP+ + H2O <=> Betaine + NADPH + 2 H+ (R02566, EC 1.2.1.8). Catalysed by betaine-aldehyde dehydrogenase: JO391_02845.

Glycine cleavage system (module M00621, complete in this genome):
Step 1: Glycine + Lipoylprotein <=> [Protein]-S8-aminomethyldihydrolipoyllysine + CO2 (R03425, EC 1.4.4.2). Catalysed by glycine cleavage system P protein (glycine dehydrogenase): gcvP (JO391_11510).
Step 2: [Protein]-S8-aminomethyldihydrolipoyllysine + Tetrahydrofolate <=> Dihydrolipoylprotein + 5,10-Methylenetetrahydrofolate + Ammonia (R04125, EC 2.1.2.10). Catalysed by glycine cleavage system T protein (aminomethyltransferase): JO391_08055, gcvT (JO391_11525).
Step 3: Dihydrolipoylprotein => Lipoylprotein. Dihydrolipoylprotein + NAD+ <=> Lipoylprotein + NADH + H+ (R03815, EC 1.8.1.4). Catalysed by dihydrolipoyl dehydrogenase: lpdA (JO391_19885), lpdA (JO391_07820).
Step 4: From the substrate of step 2: Glycine + Tetrahydrofolate => Ammonia + 5,10-Methylenetetrahydrofolate. Glycine + Tetrahydrofolate + NAD+ <=> 5,10-Methylenetetrahydrofolate + Ammonia + CO2 + NADH + H+ (R01221, EC 1.4.1.27). Catalysed by glycine cleavage system P protein (glycine dehydrogenase): gcvP; dihydrolipoyl dehydrogenase: lpdA; glycine cleavage system T protein (aminomethyltransferase): JO391_08055, gcvT; glycine cleavage system H protein: gcvH (JO391_11520).

Threonine biosynthesis, aspartate => homoserine => threonine (module M00018, partly present):
Step 1: L-Aspartate => 4-Phospho-L-aspartate. ATP + L-Aspartate <=> ADP + 4-Phospho-L-aspartate (R00480, EC 2.7.2.4). Catalysed by aspartate kinase: JO391_07450.
Step 2: 4-Phospho-L-aspartate => L-Aspartate 4-semialdehyde. L-Aspartate 4-semialdehyde + Orthophosphate + NADP+ <=> 4-Phospho-L-aspartate + NADPH + H+ (R02291, EC 1.2.1.11). Catalysed by aspartate-semialdehyde dehydrogenase: JO391_19755.
Step 3: L-Aspartate 4-semialdehyde <=> L-Homoserine. L-Homoserine + NAD+ <=> L-Aspartate 4-semialdehyde + NADH + H+ (R01773, EC 1.1.1.3). Catalysed by homoserine dehydrogenase: JO391_02950. Alternatively: L-Homoserine + NADP+ <=> L-Aspartate 4-semialdehyde + NADPH + H+ (R01775, EC 1.1.1.3). Catalysed by homoserine dehydrogenase: JO391_02950.
Step 4: L-Homoserine => O-Phospho-L-homoserine. Reaction R01771. No gene is listed for this step.
Step 5: O-Phospho-L-homoserine => L-Threonine. O-Phospho-L-homoserine + H2O <=> L-Threonine + Orthophosphate (R01466, EC 4.2.3.1). Catalysed by threonine synthase: JO391_04560.

Betaine degradation, bacteria, betaine => pyruvate (module M00975, partly present):
Step 1: Betaine => N,N-Dimethylglycine. Reaction R13016. No gene is listed for this step.
Step 2: N,N-Dimethylglycine => Sarcosine. N,N-Dimethylglycine + Tetrahydrofolate + Electron-transferring flavoprotein <=> Sarcosine + 5,10-Methylenetetrahydrofolate + Reduced electron-transferring flavoprotein (R01565, EC 1.5.8.4). Catalysed by dimethylglycine dehydrogenase: JO391_15875, JO391_07230, JO391_08970.
Step 3: Sarcosine => Glycine. Sarcosine + H2O + Oxygen <=> Glycine + Formaldehyde + Hydrogen peroxide (R00610, EC 1.5.3.1). Catalysed by sarcosine oxidase, subunit alpha: JO391_03930; sarcosine oxidase, subunit beta: JO391_03920; sarcosine oxidase, subunit delta: JO391_03925; sarcosine oxidase, subunit gamma: JO391_03935. Alternatively: Sarcosine + Tetrahydrofolate + Oxygen <=> Glycine + 5,10-Methylenetetrahydrofolate + Hydrogen peroxide (R12967, EC 1.5.3.24). Catalysed by sarcosine oxidase, subunit alpha: JO391_03930; sarcosine oxidase, subunit beta: JO391_03920; sarcosine oxidase, subunit delta: JO391_03925; sarcosine oxidase, subunit gamma: JO391_03935.
Step 4: Glycine <=> L-Serine. 5,10-Methylenetetrahydrofolate + Glycine + H2O <=> Tetrahydrofolate + L-Serine (R00945, EC 2.1.2.1). Catalysed by glycine hydroxymethyltransferase: JO391_13205, JO391_14005.
Step 5: L-Serine => Pyruvate. L-Serine <=> Pyruvate + Ammonia (R00220, EC 4.3.1.17, 4.3.1.19). Catalysed by L-serine dehydratase: JO391_01625; threonine dehydratase: ilvA (JO391_15615), JO391_06250, JO391_09760.

Further reactions:
- L-Threonine <=> Glycine. L-Threonine <=> Glycine + Acetaldehyde (R00751, EC 4.1.2.48). Catalysed by threonine aldolase: JO391_01125.
- Glycine <=> L-2-Amino-3-oxobutanoic acid. Acetyl-CoA + Glycine <=> CoA + L-2-Amino-3-oxobutanoic acid (R00371, EC 2.3.1.29). Catalysed by glycine C-acetyltransferase: JO391_16960.
- Glycine <=> Glyoxylate. Glycine + 2-Oxoglutarate <=> Glyoxylate + L-Glutamate (R00372, EC 2.6.1.44). Catalysed by alanine-glyoxylate transaminase / serine-glyoxylate transaminase / serine-pyruvate transaminase: JO391_00320, JO391_08775.
- Creatine => Sarcosine. Creatine + H2O <=> Sarcosine + Urea (R01566, EC 3.5.3.3). Catalysed by creatinase: JO391_12640.
- Glycine => 5-Aminolevulinate. Succinyl-CoA + Glycine <=> 5-Aminolevulinate + CoA + CO2 (R00830, EC 2.3.1.37). Catalysed by 5-aminolevulinate synthase: hemA (JO391_16295), hemA (JO391_07905).
- Glycine <=> L-Allothreonine. L-Allothreonine <=> Glycine + Acetaldehyde (R06171, EC 4.1.2.48). Catalysed by threonine aldolase: JO391_01125.
- L-Threonine => 2-Oxobutanoate. L-Threonine <=> 2-Oxobutanoate + Ammonia (R00996, EC 4.3.1.19). Catalysed by threonine dehydratase: ilvA, JO391_06250, JO391_09760.
- L-Threonine => L-2-Amino-3-oxobutanoic acid. L-Threonine + NAD+ <=> L-2-Amino-3-oxobutanoic acid + NADH + H+ (R01465, EC 1.1.1.103). Catalysed by threonine 3-dehydrogenase: tdh (JO391_16965).
- L-Serine <=> Hydroxypyruvate. L-Serine + Pyruvate <=> Hydroxypyruvate + L-Alanine (R00585, EC 2.6.1.51). Catalysed by alanine-glyoxylate transaminase / serine-glyoxylate transaminase / serine-pyruvate transaminase: JO391_00320, JO391_08775.
- L-Serine <=> Glycine. L-Serine + Glyoxylate <=> Hydroxypyruvate + Glycine (R00588, EC 2.6.1.45). Catalysed by alanine-glyoxylate transaminase / serine-glyoxylate transaminase / serine-pyruvate transaminase: JO391_00320, JO391_08775.
- L-Serine => Phosphatidylserine. CDP-diacylglycerol + L-Serine <=> CMP + Phosphatidylserine (R01800, EC 2.7.8.8). Catalysed by CDP-diacylglycerol---serine O-phosphatidyltransferase: pssA (JO391_08685).
- L-Serine => L-Tryptophan. L-Serine + Indoleglycerol phosphate <=> L-Tryptophan + D-Glyceraldehyde 3-phosphate + H2O (R02722, EC 4.2.1.20). Catalysed by tryptophan synthase alpha chain: JO391_11000; tryptophan synthase beta chain: trpB (JO391_09715).
- D-Glycerate <=> Hydroxypyruvate. D-Glycerate + NAD+ <=> Hydroxypyruvate + NADH + H+ (R01388, EC 1.1.1.81). Catalysed by glyoxylate/hydroxypyruvate reductase: JO391_01380.
- D-Glycerate <=> Hydroxypyruvate. D-Glycerate + NADP+ <=> Hydroxypyruvate + NADPH + H+ (R01392, EC 1.1.1.79, 1.1.1.81). Catalysed by glyoxylate/hydroxypyruvate reductase: JO391_01380.
- D-Glycerate => 2-Phospho-D-glycerate. D-Glycerate + ATP <=> 2-Phospho-D-glycerate + ADP (R08572, EC 2.7.1.165). Catalysed by glycerate 2-kinase: JO391_02905.
- 2-Phospho-D-glycerate <=> 3-Phospho-D-glycerate (R01518, EC 5.4.2.12). Catalysed by 2,3-bisphosphoglycerate-independent phosphoglycerate mutase: JO391_15840.

Modules complete in this genome:
- Serine biosynthesis, glycerate-3P => serine (M00020)
- Betaine biosynthesis, choline => betaine (M00555)
- Glycine cleavage system (M00621)
